L-arginine degradation I (arginase pathway)

Organism: Kalanchoe fedtschenkoi
Source: KfedtschenkoiCyc enzyme list, placed on PMN pathways by enzyme name (computationally predicted pathway/genome database)

Steps:
1. H2O + L-arginine => urea + L-ornithine (EC 3.5.3.1; ARGINASE-RXN)
   enzyme: arginase, encoded by Kaladp0026s0156
2. L-ornithine + 2-oxoglutarate => L-glutamate + L-glutamate 5-semialdehyde (EC 2.6.1.13; ORNITHINE-GLU-AMINOTRANSFERASE-RXN)
   enzyme: ornithine aminotransferase, encoded by Kaladp0024s0281
3. L-glutamate 5-semialdehyde + H2O + NAD+ => L-glutamate + NADH + 2 H+ (EC 1.2.1.88; RXN-14116)
   enzyme: 1-pyrroline-5-carboxylate dehydrogenase, encoded by Kaladp1246s0004, Kaladp0035s0044, Kaladp0058s0600

Genes (5): Kaladp0026s0156, Kaladp0024s0281, Kaladp1246s0004, Kaladp0035s0044, Kaladp0058s0600

Identifier: ARGASEDEG-PWY
Synonyms: L-arginase degradative pathway; L-glutamate biosynthesis
Pathway class: L-arginine Degradation; L-glutamate Biosynthesis
Evidence in the reference record: computational

Summary (from the reference record of this pathway):
General Background Arginase-mediated L-arginine degradation is widely distributed in the biosphere, and is found in all primary kingdoms [PMID 8759304]. The first step in this process, catalyzed by the enzyme arginase, is the hydrolysis of L-arginine to form L-ornithine and urea. There are many variations of the arginase pathway, since the fate of the products of the arginase reaction may be different in different organisms. Variants of arginase-based L-arginine-degradation pathways include arginine degradation I (arginase pathway), arginine degradation VI (arginase 2 pathway), and arginine degradation VII (arginase 3 pathway). About This Pathway This variant is the "classical" arginase pathway, having the widest distribution. The pathway is found in mammals as well as many bacteria. In this pathway L-arginine is converted into L-glutamate in a series of three steps; following the initial step, catalyzed by arginase, L-ornithine is converted to L-glutamate γ-semialdehyde by ornithine aminotransferase (OAT). L-glutamate γ-semialdehyde undergoes a spontaneous conversion to (S)-1-pyrroline-5-carboxylate, which is then converted in the third step, catalyzed by Δ-1-pyrroline-5-carboxylate dehydrogenase, to L-glutamate. In a subsequent step glutamate dehydrogenase (GDH) removes the amino group from L-glutamate, generating 2-oxoglutarate, which is fed to the TCA cycle (see glutamate degradation I). Such conversion into L-glutamate is a common route for the degradation of amino acids, including L-glutamine, L-histidine, and L-proline (see the pathways glutamine degradation I, histidine degradation I and proline degradation). In mammals, the enzymes catalyzing the reactions of this pathway are present in the mitochondrial matrix. There are two isoforms of mammalian arginases - a mitochondrial form, including the humane arginase type 2, and a cytosolic form, which includes the human arginase type 1. The cytosolic arginases, however, are believed to be involved mostly in the urea cycle (see urea cycle) [PMID 6408859], although this notion has been questioned [PMID 15050972]. Human arginases were found in many tissues, including kidney and prostate, brain, skeletal muscle, placenta, lung, mammary gland, macrophage, uterus, testis, and gut [PMID 9256072, 15050972]. In prokaryotes, this pathway is used for the catabolism of L-arginine as either a carbon or a nitrogen source. Arginases have been detected in and characterized from several species, including bacilii [PMID 2029528, 7540694], agrobacteria [PMID 3758074, 3957872], cyanobacteria [PMID 100070, 10648527], Proteus spp. [PMID 4579440], Thermus aquaticus [PMID 64178], and mycobacteria [PMID 13192096]. However, in most of these cases the fate of L-ornithine is not known [PMID 3534538]. In some cases L-arginine can can be utilized by the organism as both carbon and nitrogen source, while in others it is used only as a nitrogen source. In addition, some organisms possess the enzyme urease, which converts the urea formed by arginase into carbon monoxide and ammonia, a favorite nitrogen source. In some strains, such as Bacillus licheniformis, the pathway is subject to strong catabolite repression during growth on glucose [PMID 5674049]. In some strains, the pathway is also subject to nitrogen catabolite repression. Such regulation is species specific and is not universal [PMID 6124533]. Although this pathway was not originally believed to act in plants, later studies provided evidence for its existence [PMID 18419821, 18621980]. For example, in Pinus sylvestris (Scots pine), this pathway appears to be required to provide the glutamate that is needed for glutamine biosynthesis during the early stages of seed germination [PMID 18621980]. However, further work will be required to determine if this is the only pathway that operates in plants, or whether additional pathways such as arginine degradation VI (arginase 2 pathway) can also contribute to arginine degradation [PMID 18419821, 9576796].
